Transport, extracellular in Sphingomonas melonis TY
Subsystem of EMBL GEMs Sphingomonas melonis TY, a genome-scale metabolic model of Sphingomonas melonis TY. It holds 34 reactions and 13 genes.
The model file names no subsystems; reactions are grouped by the subsystem or pathway that their identifiers have in BiGG, VMH, KEGG or MetaCyc, so a group may be only a fragment of its pathway.

reaction | equation | compartment | EC | gene rule | PMID
ACALDt: Acetaldehyde reversible transport | Acetaldehyde [extracellular space] <=> Acetaldehyde [cytosol] | several | - | none (spontaneous) | -
ARGt2r: L arganine reversible transport via proton symport | L-Arginine [extracellular space] + H+ [extracellular space] => L-Arginine [cytosol] + H+ [cytosol] | several | - | WP_017977616.1 | -
ARGt5r: ARGtiDF | L-Arginine [extracellular space] <=> L-Arginine [cytosol] | several | - | WP_017979374.1 | -
ASPt2_2: Aspartate transport via proton symport (2 H) | L-Aspartate [extracellular space] + 2 H+ [extracellular space] => L-Aspartate [cytosol] + 2 H+ [cytosol] | several | - | WP_017979664.1 | -
BZt: Benzoate transport (diffusion) | Benzoate [extracellular space] <=> Benzoate [cytosol] | several | - | none (spontaneous) | -
CHLt2: Choline transport via proton symport | Choline [extracellular space] + H+ [extracellular space] <=> Choline [cytosol] + H+ [cytosol] | several | - | - | -
CO2t: CO2 transporter via diffusion | CO2 [extracellular space] <=> CO2 [cytosol] | several | - | none (spontaneous) | -
DADNt2: Deoxyadenosine transport in via proton symport | Deoxyadenosine [extracellular space] + H+ [extracellular space] => Deoxyadenosine [cytosol] + H+ [cytosol] | several | - | WP_017980398.1 | -
DCYTt2: Deoxycytidine transport in via proton symport | Deoxycytidine [extracellular space] + H+ [extracellular space] => Deoxycytidine [cytosol] + H+ [cytosol] | several | - | WP_017980398.1 | -
D_LACt2: D lactate transport via proton symport | H+ [extracellular space] + D-Lactate [extracellular space] <=> H+ [cytosol] + D-Lactate [cytosol] | several | - | WP_017978021.1 | -
DURIt2: Deoxyuridine transport in via proton symport | Deoxyuridine [extracellular space] + H+ [extracellular space] => Deoxyuridine [cytosol] + H+ [cytosol] | several | - | WP_017980398.1 | -
ETHAt: Ethanolamine transport via diffusion  extracellular | Ethanolamine [extracellular space] <=> Ethanolamine [cytosol] | several | - | - | -
FUCt: L-fucose transport via proton symport | L-Fucose [extracellular space] + H+ [extracellular space] <=> L-Fucose [cytosol] + H+ [cytosol] | several | - | WP_017979960.1 | -
FUMt2_2: Fumarate transport via proton symport (2 H) | Fumarate [extracellular space] + 2 H+ [extracellular space] => Fumarate [cytosol] + 2 H+ [cytosol] | several | - | WP_017979664.1 | -
GLCt2: D-glucose transport in via proton symport | D-Glucose [extracellular space] + H+ [extracellular space] => D-Glucose [cytosol] + H+ [cytosol] | several | - | WP_017977885.1 | -
GLYCLTt2r: Glycolate transport via proton symport, reversible | Glycolate [extracellular space] + H+ [extracellular space] <=> Glycolate [cytosol] + H+ [cytosol] | several | - | WP_017978021.1 | -
H2Ot: H2O transport via diffusion | H2O [extracellular space] <=> H2O [cytosol] | several | - | none (spontaneous) | -
H2St | Hydrogen sulfide [extracellular space] <=> Hydrogen sulfide [cytosol] | several | - | none (spontaneous) | -
LCTSt: Lactose transport via proton symport | H+ [extracellular space] + Lactose [extracellular space] <=> H+ [cytosol] + Lactose [cytosol] | several | - | - | -
L_LACt2r: L lactate reversible transport via proton symport | H+ [extracellular space] + L-Lactate [extracellular space] <=> H+ [cytosol] + L-Lactate [cytosol] | several | - | WP_017978021.1 | -
LYSt5r: LYStiDF | L-Lysine [extracellular space] <=> L-Lysine [cytosol] | several | - | WP_017979374.1 | -
MALt2_2: Malate transport via proton symport (2 H) | 2 H+ [extracellular space] + L-Malate [extracellular space] => 2 H+ [cytosol] + L-Malate [cytosol] | several | - | WP_017979664.1 | -
NAt3_1: Sodium proton antiporter  HNA is 11 | Sodium [cytosol] + H+ [extracellular space] => H+ [cytosol] + Sodium [extracellular space] | several | - | WP_018250662.1 | -
NH4t: Ammonia reversible transport | Ammonium [extracellular space] <=> Ammonium [cytosol] | several | - | none (spontaneous) | -
NMNP: NMN permease | NMN [extracellular space] => NMN [cytosol] | several | - | WP_081614853.1 | -
O2t: O2 transport  diffusion | O2 [extracellular space] <=> O2 [cytosol] | several | - | none (spontaneous) | -
ORNt: Ornithine transport via diffusion | Ornithine [extracellular space] <=> Ornithine [cytosol] | several | - | WP_017979374.1 | -
PROt2r: L proline reversible transport via proton symport | H+ [extracellular space] + L-Proline [extracellular space] <=> H+ [cytosol] + L-Proline [cytosol] | several | - | WP_081609149.1 | -
PROt4: Na+/Proline-L symporter | Sodium [extracellular space] + L-Proline [extracellular space] => Sodium [cytosol] + L-Proline [cytosol] | several | - | WP_017979009.1 | -
SPMDt3: Spermidine transport out via proton antiport | Spermidine [cytosol] + H+ [extracellular space] => H+ [cytosol] + Spermidine [extracellular space] | several | - | WP_026189072.1 | -
SUCCt2_2: Succinate transport via proton symport (2 H) | 2 H+ [extracellular space] + Succinate [extracellular space] => 2 H+ [cytosol] + Succinate [cytosol] | several | - | WP_017979664.1 | -
SUCCt2r: Succinate transport via proton symport | H+ [extracellular space] + Succinate [extracellular space] <=> H+ [cytosol] + Succinate [cytosol] | several | - | WP_062126785.1 | -
URIt2: Uridine transport in via proton symport | H+ [extracellular space] + Uridine [extracellular space] => H+ [cytosol] + Uridine [cytosol] | several | - | WP_017980398.1 | -
XANt: Xanthine reversible transport | Xanthine [extracellular space] <=> Xanthine [cytosol] | several | - | - | -